communityA_1156417_3_modelXA_717962_3_model (LuisSoares/MMinte): Reactions with no subsystem (part 2 of 13)
Organism: Caloranaerobacter azorensis H53214
2049 reactions and 1549 genes.

148. oxaloacetate carboxy lyase pyruvate forming
   Oxaloacetate + H => CO2 + Pyruvate  (cytosol_0)
   Genes: fig|1156417.3.peg.1013

149. N D 1 carboxyethyl beta alanine NAD oxidoreductase beta alanine forming
   H2O + NAD + beta Alanopine <=> NADH + Pyruvate + H + beta Alanine  (cytosol_0)
   Genes: RefSeq_._1156417_._3_._AZTB01000005_._CDS_._15991_._16938_._fwd

150. ATP pyruvate water phosphotransferase
   H2O + ATP + Pyruvate => Phosphate + AMP + Phosphoenolpyruvate + 3 H  (cytosol_0)
   Genes: RefSeq.1156417.3.AZTB01000034.CDS.24814.27162.rev or (fig|1156417.3.peg.1474)

151. 3 Mercaptopyruvate cyanide sulfurtransferase
   Sulfite + Mercaptopyruvate <=> Pyruvate + H2S2O3  (cytosol_0)
   Genes: (fig|1156417.3.peg.1556) or RefSeq.1156417.3.AZTB01000038.CDS.958.1947.fwd

152. L Serine O sulfate ammonia lyase pyruvate forming
   H2O + L Serine O sulfate <=> NH3 + Pyruvate + Sulfate + H  (cytosol_0)
   Genes: fig|1156417.3.peg.636

153. 1 Deoxy D xylulose 5 phosphate pyruvate lyase carboxylating
   Pyruvate + H + Glyceraldehyde3 phosphate => CO2 + 1 deoxy D xylulose5 phosphate  (cytosol_0)
   Genes: (fig|1156417.3.peg.39) or RefSeq.1156417.3.AZTB01000001.CDS.34039.35904.rev

154. 1 Deoxy D xylulose 5 phosphate isomeroreductase
   NADP + 2 C methyl D erythritol4 phosphate <=> NADPH + H + 1 deoxy D xylulose5 phosphate  (cytosol_0)
   Genes: (fig|1156417.3.peg.796) or RefSeq.1156417.3.AZTB01000013.CDS.19685.20833.fwd

155. thiazole phosphate synthesis
   ATP + L Tyrosine + L Cysteine + 1 deoxy D xylulose5 phosphate => H2O + CO2 + PPi + AMP + L Alanine + 2 H + 4 Methyl 5 2 phosphoethyl thiazole + 4 Hydroxy benzylalcohol  (cytosol_0)
   Genes: unknown genes and (RefSeq.1156417.3.AZTB01000107.CDS.1850.2992.rev or RefSeq.1156417.3.AZTB01000060.CDS.4513.5670.fwd or RefSeq.1156417.3.AZTB01000001.CDS.91223.92401.rev or (fig|1156417.3.peg.1982) or (fig|1156417.3.peg.102) or (fig|1156417.3.peg.2342)) and unknown gene and RefSeq.1156417.3.AZTB01000060.CDS.5677.6861.fwd and ((fig|1156417.3.peg.1662) or (fig|1156417.3.peg.1663))

156. RXN0 6977c
   H2O + L alanylglycine <=> Glycine + L Alanine  (cytosol_0)
   Genes: ((fig|1156417.3.peg.582) or RefSeq.1156417.3.AZTB01000008.CDS.11542.12288.fwd) or (fig|1156417.3.peg.60)

157. RXN0 6987c
   H2O + gly asp L <=> Glycine + L Aspartate  (cytosol_0)
   Genes: ((fig|1156417.3.peg.582) or RefSeq.1156417.3.AZTB01000008.CDS.11542.12288.fwd) or (fig|1156417.3.peg.60)

158. Gly Phe aminopeptidase
   H2O + Gly Phe <=> Glycine + L Phenylalanine  (cytosol_0)
   Genes: ((fig|1156417.3.peg.582) or RefSeq.1156417.3.AZTB01000008.CDS.11542.12288.fwd) or (fig|1156417.3.peg.60)

159. Gly Try aminopeptidase
   H2O + Gly Tyr <=> Glycine + L Tyrosine  (cytosol_0)
   Genes: ((fig|1156417.3.peg.582) or RefSeq.1156417.3.AZTB01000008.CDS.11542.12288.fwd) or (fig|1156417.3.peg.60)

160. Glycocholate amidohydrolase
   H2O + Glycocholate <=> Glycine + Cholate  (cytosol_0)
   Genes: (fig|1156417.3.peg.614) or (fig|1156417.3.peg.626) or (fig|1156417.3.peg.500) or (fig|1156417.3.peg.2272) or RefSeq.1156417.3.AZTB01000008.CDS.48089.48805.fwd or (fig|1156417.3.peg.1276)

161. RXN0 6983c
   H2O + Gly Gln <=> Glycine + L Glutamine  (cytosol_0)
   Genes: ((fig|1156417.3.peg.582) or RefSeq.1156417.3.AZTB01000008.CDS.11542.12288.fwd) or (fig|1156417.3.peg.60)

162. Gly Cys aminopeptidase
   H2O + Gly Cys <=> Glycine + L Cysteine  (cytosol_0)
   Genes: ((fig|1156417.3.peg.582) or RefSeq.1156417.3.AZTB01000008.CDS.11542.12288.fwd) or (fig|1156417.3.peg.60)

163. methionyl aminopeptidase
   H2O + gly glu L <=> L Glutamate + Glycine  (cytosol_0)
   Genes: ((fig|1156417.3.peg.582) or RefSeq.1156417.3.AZTB01000008.CDS.11542.12288.fwd) or (fig|1156417.3.peg.60)

164. L Glutamate ammonia ligase ADP forming
   ATP + NH3 + L Glutamate => ADP + Phosphate + L Glutamine + H  (cytosol_0)
   Genes: (RefSeq.1156417.3.AZTB01000051.CDS.6135.7565.fwd or RefSeq.1156417.3.AZTB01000022.CDS.16649.17983.rev) or ((fig|1156417.3.peg.1839) or (fig|1156417.3.peg.1125))

165. Deamido NAD L glutamine amido ligase AMP forming
   H2O + ATP + L Glutamine + Deamido NAD => NAD + PPi + AMP + L Glutamate + 2 H  (cytosol_0)
   Genes: RefSeq_._1156417_._3_._AZTB01000043_._CDS_._3629_._5830_._fwd or RefSeq_._1156417_._3_._AZTB01000043_._CDS_._2925_._3629_._fwd or RefSeq_._1156417_._3_._AZTB01000043_._CDS_._2674_._2922_._fwd

166. methionyl aminopeptidase
   H2O + ala L glu L <=> L Glutamate + L Alanine  (cytosol_0)
   Genes: ((fig|1156417.3.peg.582) or RefSeq.1156417.3.AZTB01000008.CDS.11542.12288.fwd) or (fig|1156417.3.peg.60)

167. 4 Hydroxy L glutamate 2 oxoglutarate aminotransferase
   2 Oxoglutarate + 4 Hydroxy L glutamate <=> L Glutamate + 4 Hydroxy 2 oxoglutarate  (cytosol_0)
   Genes: (fig|1156417.3.peg.1417) or RefSeq.1156417.3.AZTB01000004.CDS.22827.24014.fwd or (fig|1156417.3.peg.1405) or RefSeq.1156417.3.AZTB01000032.CDS.15111.16301.rev or RefSeq.1156417.3.AZTB01000032.CDS.254.1453.rev or (fig|1156417.3.peg.316)

168. N Formimino L glutamate formiminohydrolase
   L Glutamate + Formamide => H2O + N Formimino L glutamate  (cytosol_0)
   Genes: fig|1156417.3.peg.1673

169. L Aspartate 2 oxoglutarate aminotransferase
   2 Oxoglutarate + L Aspartate <=> L Glutamate + Oxaloacetate  (cytosol_0)
   Genes: (fig|1156417.3.peg.1417) or RefSeq.1156417.3.AZTB01000004.CDS.22827.24014.fwd or (fig|1156417.3.peg.1405) or RefSeq.1156417.3.AZTB01000032.CDS.15111.16301.rev or RefSeq.1156417.3.AZTB01000032.CDS.254.1453.rev or (fig|1156417.3.peg.316)

170. ATP L glutamate 1 phosphotransferase
   ATP + L Glutamate + H <=> ADP + L Glutamyl 1 phosphate  (cytosol_0)
   Genes: RefSeq.1156417.3.AZTB01000031.CDS.6270.7463.rev or (fig|1156417.3.peg.1380)

171. chorismate L glutamine aminotransferase
   L Glutamine + Chorismate <=> L Glutamate + ADC  (cytosol_0)
   Genes: (fig|1156417.3.peg.1677) or (fig|1156417.3.peg.1678)

172. L Valine 2 oxoglutarate aminotransferase
   2 Oxoglutarate + L Valine <=> L Glutamate + 3 Methyl 2 oxobutanoate  (cytosol_0)
   Genes: RefSeq_._1156417_._3_._AZTB01000024_._CDS_._20013_._20849_._rev

173. L glutamate 1 carboxy lyase 4 aminobutanoate forming
   L Glutamate + H => CO2 + GABA  (cytosol_0)
   Genes: (fig|1156417.3.peg.2270) or RefSeq.1156417.3.AZTB01000090.CDS__SBML_DOT6SBML_DOT__1511.fwd

174. L Leucine 2 oxoglutarate aminotransferase
   2 Oxoglutarate + L Leucine <=> L Glutamate + 4MOP  (cytosol_0)
   Genes: RefSeq_._1156417_._3_._AZTB01000024_._CDS_._20013_._20849_._rev

175. L Glutamate NADP oxidoreductase transaminating
   NADP + 2 L Glutamate <=> NADPH + 2 Oxoglutarate + L Glutamine + H  (cytosol_0)
   Genes: (fig|1156417.3.peg.1876) and unknown gene

176. 2 oxoglutarate synthase rev
   CO2 + H + Succinyl CoA + Reducedferredoxin <=> CoA + 2 Oxoglutarate + Oxidizedferredoxin  (cytosol_0)
   Genes: ((fig|1156417.3.peg.2359) or (fig|1156417.3.peg.2181)) or ((fig|1156417.3.peg.2183) or (fig|1156417.3.peg.2101)) or (fig|1156417.3.peg.2182)

177. menaquinone biosynthesis protein related
   2 Oxoglutarate + H + Isochorismate => CO2 + Pyruvate + SHCHC  (cytosol_0)
   Genes: unknown gene

178. 2 dehydro 3 deoxy D galactonate 6 phosphate D glyceraldehyde 3 phosphate lyase pyruvate forming
   2 Dehydro 3 deoxy D galactonate 6 phosphate <=> Pyruvate + Glyceraldehyde3 phosphate  (cytosol_0)
   Genes: fig|1156417.3.peg.1683

179. 3 mercaptopyruvate cyanide sulfurtransferase
   HCN + Mercaptopyruvate <=> Pyruvate + H + Thiocyanate  (cytosol_0)
   Genes: (fig|1156417.3.peg.1556) or RefSeq.1156417.3.AZTB01000038.CDS.958.1947.fwd

180. Acetyl CoA formate C acetyltransferase
   Acetyl CoA + Formate <=> CoA + Pyruvate  (cytosol_0)
   Genes: (fig|1156417.3.peg.971) or (fig|1156417.3.peg.972)

181. L Aspartate 4 semialdehyde hydro lyase adding pyruvate and cyclizing
   Pyruvate + L Aspartate4 semialdehyde => 2 H2O + H + Dihydrodipicolinate  (cytosol_0)
   Genes: unknown gene

182. 2 3 4 5 Tetrahydrodipicolinate NAD oxidoreductase
   NAD + tetrahydrodipicolinate <=> NADH + H + Dihydrodipicolinate  (cytosol_0)
   Genes: RefSeq_._1156417_._3_._AZTB01000086_._CDS_._4301_._5056_._fwd or RefSeq_._1156417_._3_._AZTB01000001_._CDS_._109448_._110494_._rev

183. 2 3 4 5 Tetrahydrodipicolinate NADP oxidoreductase
   NADP + tetrahydrodipicolinate <=> NADPH + H + Dihydrodipicolinate  (cytosol_0)
   Genes: RefSeq_._1156417_._3_._AZTB01000086_._CDS_._4301_._5056_._fwd or RefSeq_._1156417_._3_._AZTB01000001_._CDS_._109448_._110494_._rev

184. D glyceraldehyde 3 phosphate ferredoxin oxidoreductase
   H2O + Glyceraldehyde3 phosphate + Oxidizedferredoxin <=> 3 H + 3 Phosphoglycerate + Reducedferredoxin  (cytosol_0)
   Genes: RefSeq_._1156417_._3_._AZTB01000073_._CDS_._835_._2610_._rev

185. ATP R glycerate 3 phosphotransferase
   ATP + Glycerate <=> ADP + H + 3 Phosphoglycerate  (cytosol_0)
   Genes: RefSeq.1156417.3.AZTB01000005.CDS.21977.23131.fwd or (fig|1156417.3.peg.391)

186. ATP 3 phospho D glycerate 1 phosphotransferase
   ATP + 3 Phosphoglycerate <=> ADP + 1 3 Bisphospho D glycerate  (cytosol_0)
   Genes: (RefSeq.1156417.3.AZTB01000031.CDS.6270.7463.rev or (fig|1156417.3.peg.1380)) or ((fig|1156417.3.peg.1621) or (fig|1156417.3.peg.1623) or RefSeq.1156417.3.AZTB01000040.CDS.20130.21206.fwd or RefSeq.1156417.3.AZTB01000040.CDS.18123.19217.fwd)

187. D glyceraldehyde 3 phosphate NAD oxidoreductase phosphorylating
   NAD + Phosphate + Glyceraldehyde3 phosphate <=> NADH + H + 1 3 Bisphospho D glycerate  (cytosol_0)
   Genes: fig|1156417.3.peg.1381

188. 3 phospho D glyceroyl phosphate alpha D glucose 1 phosphate 6 phosphotransferase
   H + Glucose 1 phosphate + 1 3 Bisphospho D glycerate <=> 3 Phosphoglycerate + alpha D glucose 1 6 biphosphate  (cytosol_0)
   Genes: RefSeq.1156417.3.AZTB01000017.CDS.34305.35264.fwd or (fig|1156417.3.peg.960)

189. 2 Phospho D glycerate 2 3 phosphomutase
   2 Phospho D glycerate <=> 3 Phosphoglycerate  (cytosol_0)
   Genes: (RefSeq.1156417.3.AZTB01000034.CDS.15968.16549.rev or RefSeq.1156417.3.AZTB01000068.CDS.9315.9923.rev) or (fig|1156417.3.peg.1378)

190. 3 Phospho D glycerate NAD 2 oxidoreductase
   NAD + 3 Phosphoglycerate <=> NADH + H + 3 Phosphonooxypyruvate  (cytosol_0)
   Genes: fig|1156417.3.peg.386

191. 1S 2R 1 C indol 3 ylglycerol 3 phosphate D glyceraldehyde 3 phosphate lyase
   Indoleglycerol phosphate <=> Glyceraldehyde3 phosphate + indol  (cytosol_0)
   Genes: fig|1156417.3.peg.1813

192. D Xylulose 5 phosphate formaldehyde glycolaldehydetransferase
   Formaldehyde + D Xylulose5 phosphate <=> Glyceraldehyde3 phosphate + Glycerone  (cytosol_0)
   Genes: RefSeq_._1156417_._3_._AZTB01000001_._CDS_._34039_._35904_._rev

193. ATP D glyceraldehyde 3 phosphotransferase
   ATP + D Glyceraldehyde <=> ADP + H + Glyceraldehyde3 phosphate  (cytosol_0)
   Genes: RefSeq.1156417.3.AZTB01000005.CDS.21977.23131.fwd or (fig|1156417.3.peg.391)

194. R05465
   L Arginine + Glyceraldehyde3 phosphate <=> Phosphate + H + L N2 2 Carboxyethylarginine  (cytosol_0)
   Genes: RefSeq.1156417.3.AZTB01000003.CDS.12611.13867.fwd or (fig|1156417.3.peg.1096) or (fig|1156417.3.peg.237) or RefSeq.1156417.3.AZTB01000018.CDS.27113.28378.rev or RefSeq.1156417.3.AZTB01000021.CDS.25600.26853.fwd or (fig|1156417.3.peg.992)

195. D glyceraldehyde 3 phosphate aldose ketose isomerase
   Glyceraldehyde3 phosphate <=> Glycerone phosphate  (cytosol_0)
   Genes: RefSeq.1156417.3.AZTB01000031.CDS.5512.6258.rev or (fig|1156417.3.peg.1379)

196. glycerone phosphate iminosuccinate alkyltransferase cyclizing
   Glycerone phosphate + Iminoaspartate => 2 H2O + Phosphate + Quinolinate  (cytosol_0)
   Genes: (fig|1156417.3.peg.907) or RefSeq.1156417.3.AZTB01000016.CDS.11612.12523.fwd

197. Nicotinate nucleotide pyrophosphate phosphoribosyltransferase carboxylating
   H + PRPP + Quinolinate => CO2 + PPi + Nicotinate ribonucleotide  (cytosol_0)
   Genes: fig|1156417.3.peg.909

198. Nicotinate D ribonucleotide phosphohydrolase
   H2O + Nicotinate ribonucleotide <=> Phosphate + Nicotinate D ribonucleoside  (cytosol_0)
   Genes: fig|1156417.3.peg.1123

199. ATP nicotinamide nucleotide adenylyltransferase
   ATP + Nicotinate ribonucleotide <=> PPi + Deamido NAD  (cytosol_0)
   Genes: (RefSeq.1156417.3.AZTB01000036.CDS.18464.19051.rev or (fig|1156417.3.peg.1516)) or (RefSeq.1156417.3.AZTB01000036.CDS.18464.19051.rev or (fig|1156417.3.peg.1516))

200. deamido NAD ammonia ligase AMP forming
   ATP + NH3 + Deamido NAD => NAD + PPi + AMP + 2 H  (cytosol_0)
   Genes: (RefSeq.1156417.3.AZTB01000078.CDS.1599.2324.rev or (fig|1156417.3.peg.2189)) or (RefSeq.1156417.3.AZTB01000043.CDS.3629.5830.fwd or RefSeq.1156417.3.AZTB01000043.CDS.2925.3629.fwd or RefSeq.1156417.3.AZTB01000043.CDS.2674.2922.fwd)

201. sn Glycerol 3 phosphate NADP 2 oxidoreductase
   NADP + Glycerol 3 phosphate <=> NADPH + H + Glycerone phosphate  (cytosol_0)
   Genes: (fig|1156417.3.peg.2001) or (fig|1156417.3.peg.2001)

202. sn glycerol 3 phosphate ubiquinone oxidoreductase
   Glycerol 3 phosphate + Q <=> Glycerone phosphate + QH2  (cytosol_0)
   Genes: RefSeq.1156417.3.AZTB01000061.CDS.9123.10151.fwd or (fig|1156417.3.peg.658)

203. Sedoheptulose 1 7 bisphosphate D glyceraldehyde 3 phosphate lyase
   Sedoheptulose 1 7 bisphosphate <=> Glycerone phosphate + D Erythrose4 phosphate  (cytosol_0)
   Genes: fig|1156417.3.peg.639

204. D fructose 1 6 bisphosphate D glyceraldehyde 3 phosphate lyase glycerone phosphate forming
   D fructose 1 6 bisphosphate <=> Glycerone phosphate + Glyceraldehyde3 phosphate  (cytosol_0)
   Genes: fig|1156417.3.peg.639

205. glycerone phosphate phosphate lyase methylglyoxal forming
   Glycerone phosphate => Phosphate + 2 Oxopropanal  (cytosol_0)
   Genes: (fig|1156417.3.peg.394) or RefSeq.1156417.3.AZTB01000005.CDS.25868.26266.rev

206. D Fructose 1 phosphate D glyceraldehyde 3 phosphate lyase
   D fructose 1 phosphate <=> Glycerone phosphate + D Glyceraldehyde  (cytosol_0)
   Genes: fig|1156417.3.peg.639

207. sn Glycerol 3 phosphate NAD 2 oxidoreductase
   NAD + Glycerol 3 phosphate <=> NADH + H + Glycerone phosphate  (cytosol_0)
   Genes: (fig|1156417.3.peg.2001) or (fig|1156417.3.peg.2001)

208. sn Glycerol 3 phosphate acceptor 2 oxidoreductase
   FAD + H + Glycerol 3 phosphate <=> Glycerone phosphate + FADH2  (cytosol_0)
   Genes: RefSeq.1156417.3.AZTB01000061.CDS.9123.10151.fwd or (fig|1156417.3.peg.658)

209. sn glycerol 3 phosphate quinone oxidoreductase
   Glycerol 3 phosphate + Chinone <=> Glycerone phosphate + Quinol  (cytosol_0)
   Genes: RefSeq.1156417.3.AZTB01000061.CDS.9123.10151.fwd or (fig|1156417.3.peg.658)

210. Arbutin 6 phosphate glucohydrolase
   H2O + Arbutin 6P <=> D glucose 6 phosphate + Quinol  (cytosol_0)
   Genes: (fig|1156417.3.peg.2025) or (fig|1156417.3.peg.691)

211. alpha D Glucose 6 phosphate ketol isomerase
   D glucose 6 phosphate <=> beta D Glucose 6 phosphate  (cytosol_0)
   Genes: RefSeq.1156417.3.AZTB01000016.CDS.15260.16606.fwd or (fig|1156417.3.peg.910)

212. beta D Glucose 6 phosphate ketol isomerase
   beta D Glucose 6 phosphate <=> D fructose 6 phosphate  (cytosol_0)
   Genes: RefSeq.1156417.3.AZTB01000016.CDS.15260.16606.fwd or (fig|1156417.3.peg.910)

213. ATP D fructose 6 phosphate 1 phosphotransferase
   ATP + D fructose 6 phosphate <=> ADP + H + D fructose 1 6 bisphosphate  (cytosol_0)
   Genes: RefSeq.1156417.3.AZTB01000017.CDS.34305.35264.fwd or (fig|1156417.3.peg.960)

214. ATP D fructose 1 phosphate 6 phosphotransferase
   ATP + D fructose 1 phosphate <=> ADP + H + D fructose 1 6 bisphosphate  (cytosol_0)
   Genes: (unknown gene and (fig|1156417.3.peg.973)) or ((fig|1156417.3.peg.653) or RefSeq.1156417.3.AZTB01000010.CDS.4433.5611.rev)

215. D Fructose 1 6 bisphosphate 1 phosphohydrolase
   H2O + D fructose 1 6 bisphosphate => Phosphate + D fructose 6 phosphate  (cytosol_0)
   Genes: ((fig|1156417.3.peg.642) or (fig|1156417.3.peg.641)) or (fig|1156417.3.peg.833)

216. sedoheptulose 7 phosphate D glyceraldehyde 3 phosphate glyceronetransferase
   Glyceraldehyde3 phosphate + Sedoheptulose7 phosphate <=> D fructose 6 phosphate + D Erythrose4 phosphate  (cytosol_0)
   Genes: RefSeq.1156417.3.AZTB01000018.CDS.2295.2966.rev or (fig|1156417.3.peg.966) or RefSeq.1156417.3.AZTB01000009.CDS.38951.39595.fwd or (fig|1156417.3.peg.640)

217. D mannose 6 phosphate aldose ketose isomerase
   D mannose 6 phosphate <=> D fructose 6 phosphate  (cytosol_0)
   Genes: (fig|1156417.3.peg.974) or RefSeq.1156417.3.AZTB01000018.CDS.11719.12693.rev

218. D Fructose 6 phosphate D glyceraldehyde 3 phosphate glycolaldehyde transferase
   D fructose 6 phosphate + Glyceraldehyde3 phosphate <=> D Xylulose5 phosphate + D Erythrose4 phosphate  (cytosol_0)
   Genes: (RefSeq.1156417.3.AZTB01000084.CDS.4866.5807.fwd or RefSeq.1156417.3.AZTB01000022.CDS.994.1815.rev or RefSeq.1156417.3.AZTB01000022.CDS__SBML_DOT/SBML_DOT__994.rev) or ((fig|1156417.3.peg.1106) or (fig|1156417.3.peg.2235)) or ((fig|1156417.3.peg.2234) or (fig|1156417.3.peg.1107))

219. D Ribulose 5 phosphate 3 epimerase
   D Ribulose5 phosphate <=> D Xylulose5 phosphate  (cytosol_0)
   Genes: ((fig|1156417.3.peg.458) or RefSeq.1156417.3.AZTB01000006.CDS.26423.27085.fwd) or (RefSeq.1156417.3.AZTB01000057.CDS__SBML_DOT7SBML_DOT__612.fwd or (fig|1156417.3.peg.1935))

220. D xylulose 5 phosphate thiamin diphosphate glycolaldehydetransferase
   TPP + D Xylulose5 phosphate <=> Glyceraldehyde3 phosphate + 2 1 2 Dihydroxyethyl TPP  (cytosol_0)
   Genes: RefSeq_._1156417_._3_._AZTB01000001_._CDS_._34039_._35904_._rev

221. Sedoheptulose 7 phosphate D glyceraldehyde 3 phosphate glycolaldehyde transferase
   Glyceraldehyde3 phosphate + Sedoheptulose7 phosphate <=> ribose 5 phosphate + D Xylulose5 phosphate  (cytosol_0)
   Genes: (RefSeq.1156417.3.AZTB01000084.CDS.4866.5807.fwd or RefSeq.1156417.3.AZTB01000022.CDS.994.1815.rev or RefSeq.1156417.3.AZTB01000022.CDS__SBML_DOT/SBML_DOT__994.rev) or ((fig|1156417.3.peg.1106) or (fig|1156417.3.peg.2235)) or ((fig|1156417.3.peg.2234) or (fig|1156417.3.peg.1107))

222. ATP D ribose 5 phosphate 1 phosphotransferase
   ATP + H + ribose 5 phosphate <=> ADP + Ribose 1 5 bisphosphate  (cytosol_0)
   Genes: (fig|1156417.3.peg.646) or RefSeq.1156417.3.AZTB01000009.CDS.44771.45349.fwd

223. D ribose 5 phosphate aldose ketose isomerase
   ribose 5 phosphate <=> D Ribulose5 phosphate  (cytosol_0)
   Genes: fig|1156417.3.peg.1887

224. Pyridoxal 5 phosphate synthase
   L Glutamine + Glyceraldehyde3 phosphate + D Ribulose5 phosphate => 3 H2O + Phosphate + Pyridoxal phosphate + L Glutamate + H  (cytosol_0)
   Genes: unknown gene

225. glutamate racemase
   L Glutamate <=> D Glutamate  (cytosol_0)
   Genes: ((fig|1156417.3.peg.1567) or RefSeq.1156417.3.AZTB01000038.CDS.11825.12631.fwd) or (fig|1156417.3.peg.442)

226. UDP N acetylmuramoyl L alanine D glutamate ligaseADP forming
   ATP + D Glutamate + UDP N acetylmuramoyl L alanine => ADP + Phosphate + H + UDP N acetylmuramoyl L alanyl D glutamate  (cytosol_0)
   Genes: fig|1156417.3.peg.1093

227. UDP N acetylmuramoyl L alanyl D glutamate L lysine gamma ligase ADP forming
   ATP + L Lysine + UDP N acetylmuramoyl L alanyl D glutamate <=> ADP + Phosphate + H + UDP N acetylmuramoyl L alanyl D glutamyl L lysine  (cytosol_0)
   Genes: (fig|1156417.3.peg.1444) or RefSeq.1156417.3.AZTB01000033.CDS.14740.15324.fwd

228. 7 8 dihydropteroate L glutamate ligase ADP forming
   ATP + L Glutamate + Dihydropteroate => ADP + Phosphate + H + Dihydrofolate  (cytosol_0)
   Genes: (fig|1156417.3.peg.1862) and ((fig|1156417.3.peg.1862) or RefSeq.1156417.3.AZTB01000052.CDS.11575.12867.rev)

229. glutathione gamma glutamylaminopeptidase
   L Glutamate + Cys Gly => H2O + GSH  (cytosol_0)
   Genes: unknown gene

230. CoA glutathione NADP oxidoreductase disulfide forming
   NADP + CoA + GSH <=> NADPH + CoA glutathione  (cytosol_0)
   Genes: (fig|1156417.3.peg.1611) or (fig|1156417.3.peg.270)

231. Thiosulfate thiol sulfurtransferase
   2 GSH + H2S2O3 <=> H + Sulfite + Oxidized glutathione + H2S  (cytosol_0)
   Genes: RefSeq.1156417.3.AZTB01000107.CDS.1850.2992.rev or RefSeq.1156417.3.AZTB01000060.CDS.4513.5670.fwd or RefSeq.1156417.3.AZTB01000001.CDS.91223.92401.rev or (fig|1156417.3.peg.1982) or (fig|1156417.3.peg.102) or (fig|1156417.3.peg.2342)

232. O3 acetyl L serine hydrogen sulfide 2 amino 2 carboxyethyltransferase
   H2S + O Acetyl L serine => Acetate + L Cysteine  (cytosol_0)
   Genes: RefSeq.1156417.3.AZTB01000092.CDS.249.1208.rev or RefSeq.1156417.3.AZTB01000138.CDS.234.1148.rev or (fig|1156417.3.peg.2403)

233. 4 Phosphopantothenate L cysteine ligase
   ATP + L Cysteine + 4 phosphopantothenate => PPi + AMP + 2 H + R 4 Phosphopantothenoyl L cysteine  (cytosol_0)
   Genes: fig|1156417.3.peg.447

234. L Cysteine hydrogen sulfide lyase deaminating pyruvate forming
   H2O + L Cysteine => NH3 + Pyruvate + H + H2S  (cytosol_0)
   Genes: fig|1156417.3.peg.1242

235. L serine hydro lyase adding hydrogen sulfide L cysteine forming
   L Serine + H + H2S <=> H2O + L Cysteine  (cytosol_0)
   Genes: fig|1156417.3.peg.2277

236. L cysteinylglycine dipeptidase
   H2O + Cys Gly <=> Glycine + L Cysteine  (cytosol_0)
   Genes: ((fig|1156417.3.peg.582) or RefSeq.1156417.3.AZTB01000008.CDS.11542.12288.fwd) or (fig|1156417.3.peg.60)

237. Gly Leu aminopeptidase
   H2O + Gly Leu <=> Glycine + L Leucine  (cytosol_0)
   Genes: ((fig|1156417.3.peg.582) or RefSeq.1156417.3.AZTB01000008.CDS.11542.12288.fwd) or (fig|1156417.3.peg.60)

238. 5 Phospho D ribosylamine glycine ligase ADP forming
   ATP + Glycine + 5 Phosphoribosylamine => ADP + Phosphate + H + GAR  (cytosol_0)
   Genes: RefSeq.1156417.3.AZTB01000043.CDS.10800.12059.fwd or (fig|1156417.3.peg.1674)

239. Glycochenodeoxycholate amidohydrolase
   H2O + Glycochenodeoxycholate <=> Glycine + Chenodiol  (cytosol_0)
   Genes: (fig|1156417.3.peg.614) or (fig|1156417.3.peg.626) or (fig|1156417.3.peg.500) or (fig|1156417.3.peg.2272) or RefSeq.1156417.3.AZTB01000008.CDS.48089.48805.fwd or (fig|1156417.3.peg.1276)

240. RXN0 6974c
   H2O + Gly Met <=> Glycine + L Methionine  (cytosol_0)
   Genes: ((fig|1156417.3.peg.582) or RefSeq.1156417.3.AZTB01000008.CDS.11542.12288.fwd) or (fig|1156417.3.peg.60)

241. Glycodeoxycholate amidohydrolase
   H2O + Glycodeoxycholate <=> Glycine + Deoxycholate  (cytosol_0)
   Genes: (fig|1156417.3.peg.614) or (fig|1156417.3.peg.626) or (fig|1156417.3.peg.500) or (fig|1156417.3.peg.2272) or RefSeq.1156417.3.AZTB01000008.CDS.48089.48805.fwd or (fig|1156417.3.peg.1276)

242. methionyl aminopeptidase
   H2O + gly asn L <=> Glycine + L Asparagine  (cytosol_0)
   Genes: ((fig|1156417.3.peg.582) or RefSeq.1156417.3.AZTB01000008.CDS.11542.12288.fwd) or (fig|1156417.3.peg.60)

243. Acetyl CoA glycine C acetyltransferase
   Acetyl CoA + Glycine <=> CoA + L 2 Amino acetoacetate  (cytosol_0)
   Genes: fig|1156417.3.peg.1364

244. L threonine NAD oxidoreductase
   NAD + L Threonine <=> NADH + H + L 2 Amino acetoacetate  (cytosol_0)
   Genes: (RefSeq.1156417.3.AZTB01000030.CDS.22800.23846.fwd or (fig|1156417.3.peg.1363)) or (RefSeq.1156417.3.AZTB01000030.CDS.22800.23846.fwd or (fig|1156417.3.peg.1363))

245. L Asparagine amidohydrolase
   H2O + L Asparagine => NH3 + L Aspartate  (cytosol_0)
   Genes: fig|1156417.3.peg.1980

246. L Aspartic acid oxygen oxidoreductase deaminating
   H2O + O2 + L Aspartate => NH3 + H2O2 + Oxaloacetate  (cytosol_0)
   Genes: (fig|1156417.3.peg.908) or RefSeq.1156417.3.AZTB01000016.CDS.12535.14034.fwd

247. ATP L aspartate 4 phosphotransferase
   ATP + L Aspartate <=> ADP + 4 Phospho L aspartate  (cytosol_0)
   Genes: fig|1156417.3.peg.1428

248. L Aspartate 4 semialdehyde NADP oxidoreductase phosphorylating
   NADPH + H + 4 Phospho L aspartate => NADP + Phosphate + L Aspartate4 semialdehyde  (cytosol_0)
   Genes: ((fig|1156417.3.peg.2248) or RefSeq.1156417.3.AZTB01000086.CDS.2378.3370.fwd) or ((fig|1156417.3.peg.2248) or RefSeq.1156417.3.AZTB01000086.CDS.2378.3370.fwd)

249. 1 5 Phosphoribosyl 5 amino 4 carboxyimidazole L aspartate ligase ADP forming
   ATP + L Aspartate + 5 Phosphoribosyl 4 carboxy 5 aminoimidazole => ADP + Phosphate + H + SAICAR  (cytosol_0)
   Genes: ((fig|1156417.3.peg.1666) or RefSeq.1156417.3.AZTB01000043.CDS.1970.2677.fwd) or (fig|1156417.3.peg.1671)

250. RXN0 6975c
   H2O + ala L asp L <=> L Alanine + L Aspartate  (cytosol_0)
   Genes: ((fig|1156417.3.peg.582) or RefSeq.1156417.3.AZTB01000008.CDS.11542.12288.fwd) or (fig|1156417.3.peg.60)

251. methionyl aminopeptidase
   H2O + ala L Thr L <=> L Alanine + L Threonine  (cytosol_0)
   Genes: ((fig|1156417.3.peg.582) or RefSeq.1156417.3.AZTB01000008.CDS.11542.12288.fwd) or (fig|1156417.3.peg.60)

252. RXN0 6976c
   H2O + Ala Gln <=> L Alanine + L Glutamine  (cytosol_0)
   Genes: ((fig|1156417.3.peg.582) or RefSeq.1156417.3.AZTB01000008.CDS.11542.12288.fwd) or (fig|1156417.3.peg.60)

253. UDP N acetylmuramate L alanine ligase ADP forming
   ATP + L Alanine + UDP MurNAc => ADP + Phosphate + H + UDP N acetylmuramoyl L alanine  (cytosol_0)
   Genes: RefSeq.1156417.3.AZTB01000016.CDS.33542.34930.rev or (fig|1156417.3.peg.928)

254. alanine racemase
   L Alanine <=> D Alanine  (cytosol_0)
   Genes: (fig|1156417.3.peg.1118) or RefSeq.1156417.3.AZTB01000022.CDS.9605.10780.rev or RefSeq.1156417.3.AZTB01000001.CDS.102643.103716.rev

255. isoheptadecanoyl lipoteichoic acid synthesis n24 unlinked D alanine substituted
   24 ATP + 24 D Alanine + Isoheptadecanoyllipoteichoic acid n24 linked unsubstituted => 24 PPi + 24 AMP + 48 H + Isoheptadecanoyllipoteichoic acid n24 linked D alanine substituted  (cytosol_0)
   Genes: unknown gene

256. stearoyl lipoteichoic acid synthesis n24 unlinked D alanine substituted
   24 ATP + 24 D Alanine + Stearoyllipoteichoic acid n24 linked unsubstituted => 24 PPi + 24 AMP + 48 H + Stearoyllipoteichoic acid n24 linked D alanine substituted  (cytosol_0)
   Genes: unknown gene

257. anteisoheptadecanoyl lipoteichoic acid synthesis n24 unlinked D alanine substituted
   24 ATP + 24 D Alanine + Anteisoheptadecanoyllipoteichoic acid n24 linked unsubstituted => 24 PPi + 24 AMP + 48 H + Anteisoheptadecanoyllipoteichoic acid n24 linked D alanine substituted  (cytosol_0)
   Genes: unknown gene

258. D alanine D alanine ligase ADP forming
   ATP + 2 D Alanine => ADP + Phosphate + H + Ala  (cytosol_0)
   Genes: unknown gene

259. D alanine polyphosphoribitol ligase
   45 ATP + 45 D Alanine + Prenol 45n teichoic acid => 45 PPi + 45 AMP + 90 H + Prenol 45n teichoic acid alanine substituted  (cytosol_0)
   Genes: unknown gene

260. Teichoic acid D alanine substituted export
   Prenol 45n teichoic acid alanine substituted + Peptidoglycan polymer n 1 subunits <=> H + Undecaprenylphosphate + glycerol teichoic acid n45 linked D ala substituted  (cytosol_0)
   Genes: (fig|1156417.3.peg.1938) and unknown gene

261. Teichoic acid glucose substituted export
   Prenol 45n teichoic acid glucose substituted + Peptidoglycan polymer n 1 subunits <=> H + Undecaprenylphosphate + glycerol teichoic acid n45 linked glucose substituted  (cytosol_0)
   Genes: (fig|1156417.3.peg.1938) and unknown gene

262. Teichoic acid unsubstituted export
   Prenol 45n teichoic acid + Peptidoglycan polymer n 1 subunits <=> H + Undecaprenylphosphate + glycerol teichoic acid n45 linked unsubstituted  (cytosol_0)
   Genes: (fig|1156417.3.peg.1938) and unknown gene

263. UDP N acetyl D glucosamine undecaprenyl phosphate N acetyl D glucosamine phosphotransferase
   UDP N acetylglucosamine + Undecaprenylphosphate => UMP + Undecaprenyl diphospho N acetyl glucosamine  (cytosol_0)
   Genes: unknown gene

264. UDP N acetyl D mannosamine N acetyl beta D glucosaminyldiphosphoundecaprenol beta 1 4 N acetylmannosaminyltransferase
   UDP N acetyl D mannosamine + Undecaprenyl diphospho N acetyl glucosamine <=> UDP + N Acetyl beta D mannosaminyl 1 4 N acetyl D glucosaminyldiphosphoundecaprenol  (cytosol_0)
   Genes: RefSeq.1156417.3.AZTB01000022.CDS.2720.3460.rev or (fig|1156417.3.peg.1109)

265. CDP glycerol polyglycerophosphate glycerophosphotransferase
   45 CDPglycerol + N Acetyl beta D mannosaminyl 1 4 N acetyl D glucosaminyldiphosphoundecaprenol => 45 CMP + 45 H + Prenol 45n teichoic acid  (cytosol_0)
   Genes: unknown gene

266. Polyglycerol phosphate alpha glucosyltransferase
   45 UDP glucose + Prenol 45n teichoic acid <=> 45 UDP + Prenol 45n teichoic acid glucose substituted  (cytosol_0)
   Genes: fig|1156417.3.peg.1114

267. RXN0 6978c
   H2O + Ala His <=> L Alanine + L Histidine  (cytosol_0)
   Genes: ((fig|1156417.3.peg.582) or RefSeq.1156417.3.AZTB01000008.CDS.11542.12288.fwd) or (fig|1156417.3.peg.60)

268. methionyl aminopeptidase
   H2O + H + met L ala L <=> L Alanine + L Methionine  (cytosol_0)
   Genes: ((fig|1156417.3.peg.582) or RefSeq.1156417.3.AZTB01000008.CDS.11542.12288.fwd) or (fig|1156417.3.peg.60)

269. 6 Carboxyhexanoyl CoA L alanine C carboxyhexanoyltransferase decarboxylating
   L Alanine + H + Pimeloyl CoA => CoA + CO2 + 8 Amino 7 oxononanoate  (cytosol_0)
   Genes: (fig|1156417.3.peg.79) or RefSeq.1156417.3.AZTB01000001.CDS.68301.69581.rev

270. S Adenosyl L methionine 8 amino 7 oxononanoate aminotransferase
   S Adenosyl L methionine + 8 Amino 7 oxononanoate <=> 7 8 Diaminononanoate + S Adenosyl 4 methylthio 2 oxobutanoate  (cytosol_0)
   Genes: (fig|1156417.3.peg.1558) or RefSeq.1156417.3.AZTB01000038.CDS.2681.4027.fwd

271. 7 8 Diaminononanoate carbon dioxide cyclo ligase
   ATP + CO2 + 7 8 Diaminononanoate => ADP + Phosphate + 3 H + Dethiobiotin  (cytosol_0)
   Genes: fig|1156417.3.peg.1557

272. Biotin synthase
   S Adenosyl L methionine + S + Dethiobiotin => L Methionine + H + BIOT + 5 Deoxyadenosine  (cytosol_0)
   Genes: (fig|1156417.3.peg.1556) or RefSeq.1156417.3.AZTB01000038.CDS.958.1947.fwd

273. ATP L methionine S adenosyltransferase
   H2O + ATP + L Methionine => Phosphate + PPi + S Adenosyl L methionine + H  (cytosol_0)
   Genes: (fig|1156417.3.peg.2013) or RefSeq.1156417.3.AZTB01000062.CDS.6628.7815.rev

274. S Adenosyl L methionine tRNA guanine N1 methyltransferase
   S Adenosyl L methionine + tRNA guanine <=> S Adenosyl homocysteine + H + tRNA containing N1 methylguanine  (cytosol_0)
   Genes: RefSeq_._1156417_._3_._AZTB01000015_._CDS_._20086_._21408_._rev

275. S Adenosyl L methionine tyramine N methyltransferase
   S Adenosyl L methionine + Tyramine <=> S Adenosyl homocysteine + H + N Methyltyramine  (cytosol_0)
   Genes: fig|1156417.3.peg.1804

276. S Adenosyl L methionine 16 methoxy 2 3 dihydro 3 hydroxytabersonine N methyltransferase
   S Adenosyl L methionine + 16 Methoxy 2 3 dihydro 3 hydroxytabersonine <=> S Adenosyl homocysteine + H + Deacetoxyvindoline  (cytosol_0)
   Genes: (fig|1156417.3.peg.2378) or RefSeq.1156417.3.AZTB01000121.CDS__SBML_DOT'SBML_DOT__875.fwd

277. S Adenosyl L methionine 1 precorrin 6Y C5 15 methyltransferase C 12 decarboxylating
   2 S Adenosyl L methionine + Precorrin 6B <=> CO2 + 2 S Adenosyl homocysteine + 2 H + Precorrin 8  (cytosol_0)
   Genes: fig|1156417.3.peg.1803

278. S adenosyl L methionine uroporphyrinogen III C methyltransferase
   S Adenosyl L methionine + UroporphyrinogenIII <=> S Adenosyl homocysteine + H + Precorrin 1  (cytosol_0)
   Genes: fig|1156417.3.peg.1812

279. S adenosyl L methionine precorrin 1 C methyltransferase
   S Adenosyl L methionine + Precorrin 1 <=> S Adenosyl homocysteine + Precorrin 2  (cytosol_0)
   Genes: fig|1156417.3.peg.1812

280. S Adenosyl L homocysteine hydrolase
   H2O + S Adenosyl homocysteine <=> Homocysteine + Adenosine  (cytosol_0)
   Genes: fig|1156417.3.peg.915

281. Se Adenosylselenohomocysteine hydrolase
   H2O + Se Adenosylselenohomocysteine <=> Adenosine + Selenohomocysteine  (cytosol_0)
   Genes: fig|1156417.3.peg.915

282. ATP adenosine 5 phosphotransferase
   ATP + Adenosine <=> ADP + AMP + H  (cytosol_0)
   Genes: (fig|1156417.3.peg.426) or RefSeq.1156417.3.AZTB01000005.CDS.53443.54066.rev

283. Adenosine aminohydrolase
   H2O + H + Adenosine => NH3 + Inosine  (cytosol_0)
   Genes: RefSeq_._1156417_._3_._AZTB01000011_._CDS_._10043_._10501_._fwd

284. L Serine hydro lyase adding homocysteine
   L Serine + Selenohomocysteine <=> H2O + Selenocystathionine  (cytosol_0)
   Genes: fig|1156417.3.peg.2277

285. R07774
   S Adenosyl L methionine + Cobalt precorrin 6B <=> S Adenosyl homocysteine + H + Cobalt precorrin 7  (cytosol_0)
   Genes: fig|1156417.3.peg.1803

286. S Adenosyl L methionine uroporphyrin III C methyltransferase
   NAD + Precorrin 2 => NADH + 2 H + Sirohydrochlorin  (cytosol_0)
   Genes: unknown gene

287. sirohydrochlorin cobalt lyase
   Co2 + Sirohydrochlorin <=> 2 H + Cobalt precorrin 2  (cytosol_0)
   Genes: fig|1156417.3.peg.1798

288. S Adenosyl L methionine uroporphyrin III C methyltransferase
   Sirohydrochlorin + Fe2 => 2 H + Siroheme  (cytosol_0)
   Genes: unknown gene

289. Precorrin 8X 11 12 methylmutase
   3 H + Precorrin 8 <=> Hydrogenobyrinate  (cytosol_0)
   Genes: (fig|1156417.3.peg.663) or RefSeq.1156417.3.AZTB01000010.CDS.12832.14559.rev

290. S adenosyl L methionine carboxy lyase 5 deoxy 5 adenosyl3 aminopropylmethylsulfonium forming
   S Adenosyl L methionine + H => CO2 + S Adenosylmethioninamine  (cytosol_0)
   Genes: (fig|1156417.3.peg.272) or (fig|1156417.3.peg.1785)

291. S adenosylmethioninamine putrescine 3 aminopropyltransferase
   Putrescine + S Adenosylmethioninamine => H + 5 Methylthioadenosine + Spermidine  (cytosol_0)
   Genes: RefSeq.1156417.3.AZTB01000048.CDS.9809.10663.rev or (fig|1156417.3.peg.1784)

292. S adenosyl L methionine S adenosyl L methionine 3 amino 3 carboxypropyltransferase
   3 S Adenosyl L methionine <=> 4 H + 3 5 Methylthioadenosine + Nicotianamine  (cytosol_0)
   Genes: RefSeq.1156417.3.AZTB01000092.CDS.249.1208.rev or RefSeq.1156417.3.AZTB01000138.CDS.234.1148.rev or (fig|1156417.3.peg.2403)

293. modelA_rxn03397_c0
   S Adenosyl L methionine + 2 Octaprenyl 6 methoxy 1 4 benzoquinone => S Adenosyl homocysteine + H + 2 Octaprenyl 3 methyl 6 methoxy 1 4 benzoquinone  (cytosol_0)
   Genes: unknown gene

294. 2 Octaprenyl 3 methyl 6 methoxy 1 4 benzoquinone NADPH2 oxygen oxidoreductase
   NADPH + O2 + H + 2 Octaprenyl 3 methyl 6 methoxy 1 4 benzoquinone => H2O + NADP + 2 Octaprenyl 3 methyl 5 hydroxy 6 methoxy 1 4 benzoquinone  (cytosol_0)
   Genes: unknown gene

295. R05614
   S Adenosyl L methionine + 2 Octaprenyl 3 methyl 5 hydroxy 6 methoxy 1 4 benzoquinone => S Adenosyl homocysteine + H + Ubiquinone 8  (cytosol_0)
   Genes: unknown gene

296. S adenosylmethione 2 demethylmenaquinone methyltransferase
   S Adenosyl L methionine + 2 Demethylmenaquinone 8 => S Adenosyl homocysteine + H + Menaquinone 8  (cytosol_0)
   Genes: unknown gene

297. NADH dehydrogenase menaquinone 8 0 protons
   NADH + H + Menaquinone 8 => NAD + Menaquinol 8  (cytosol_0)
   Genes: RefSeq_._1156417_._3_._AZTB01000082_._CDS_._4429_._4917_._rev or RefSeq_._1156417_._3_._AZTB01000066_._CDS_._7559_._9457_._fwd or RefSeq_._1156417_._3_._AZTB01000009_._CDS_._45542_._45787_._fwd or RefSeq_._1156417_._3_._AZTB01000082_._CDS_._2047_._3840_._rev

298. dihydroorotic acid menaquinone 8
   S Dihydroorotate + Menaquinone 8 => Orotate + Menaquinol 8  (cytosol_0)
   Genes: RefSeq_._1156417_._3_._AZTB01000025_._CDS_._24329_._24973_._fwd

299. Orotidine 5 phosphate diphosphate phospho alpha D ribosyl transferase
   PRPP + Orotate => PPi + H + Orotidylic acid  (cytosol_0)
   Genes: (RefSeq.1156417.3.AZTB01000062.CDS.551.1132.rev or (fig|1156417.3.peg.2006)) or (RefSeq.1156417.3.AZTB01000043.CDS.5815.7203.fwd or (fig|1156417.3.peg.1670))

300. orotidine 5 phosphate carboxy lyase UMP forming
   H + Orotidylic acid => CO2 + UMP  (cytosol_0)
   Genes: RefSeq.1156417.3.AZTB01000062.CDS.2854.3711.rev or (fig|1156417.3.peg.2009)

301. S adenosyl L methionine 3 all trans octaprenylbenzene 1 2 diol 2 O methyltransferase
   S Adenosyl L methionine + 2 Octaprenyl 6 hydroxyphenol => S Adenosyl homocysteine + H + 2 Octaprenyl 6 methoxyphenol  (cytosol_0)
   Genes: unknown gene

302. 2 octaprenyl 6 methoxyphenol hydroxylase
   O2 + 2 Octaprenyl 6 methoxyphenol => H2O + 2 Octaprenyl 6 methoxy 1 4 benzoquinone  (cytosol_0)
   Genes: unknown gene

303. cytosine 5 methyltransferase
   S Adenosyl L methionine + Cytosine => S Adenosyl homocysteine + H + 5 Methylcytosine  (cytosol_0)
   Genes: unknown gene